Mitotic G1 phase and G1/S transition

Organism: Drosophila melanogaster
Source: Reactome R-DME-453279

Inferred computationally, by protein orthology, from the curated human pathway; names of forms and residue numbers follow that pathway's proteins.

References, PMID: 1828394, 17244524, 8741839, 9448290, 10773440, 11719808, 9190208, 1828392, 9508775, 7859739, 8001816, 9724731, 8259215, 23842645, 8078588, 1828393, 8497257, 8246996, 15838516

Part of: Cell Cycle, Mitotic
Child pathways:
- G1 Phase (followed by: G1/S Transition)
- G1/S Transition
- G0 and Early G1

Members (sub-pathways included) (101): Abl, Akt, CG4733, CG6191, Caf1-55, Cdc45, Cdc6, Cdk2, Cdk4, Cdk7, Chrac-14, Cks30A, Cul1, CycA, CycD, CycE, CycH, Dp, E2f1, E2f2, HDAC1, Mat1, Mcm10, Mcm2, Mcm3, Mcm5, Mcm6, Mcm7, Orc1, Orc2, Orc3, Orc4, Orc5, Orc6, PolA1, PolA2, PolE1, PolE2, PolE4, Pp2A-29B, Prim1, Prim2, Prosalpha1, Prosalpha2, Prosalpha3, Prosalpha4, Prosalpha4T1, Prosalpha4T2, Prosalpha5, Prosalpha6, Prosalpha7, Prosbeta1, Prosbeta2, Prosbeta3, Prosbeta4, Prosbeta5, Prosbeta7, RPA2, RPA3, Rbf, Rbf2, RpL40, RpS27A, Rpn1, Rpn11, Rpn12, Rpn13, Rpn2, Rpn3, Rpn5, Rpn6, Rpn7, Rpn8, Rpn9, Rpt1, Rpt2, Rpt3, Rpt4, Rpt5, Rpt6, Skp2, SkpA, Ubi-p5E, Ubi-p63E, Wee1, chif, dap, dpa, dup, geminin, hop, lin-52, mip120, mip130, mip40, mnb, mts, rec, stg, twe, tws